Organism: Sphingomonas palmae. Proteins placed by automatic annotation (unreviewed entries).

Sub-pathway: biotin from 7,8-diaminononanoate
Step 2 of 2: biotin synthase (EC 2.8.1.6). Genes: bioB (SAMN05216382_1462, A0A1H7MDY9)
  (4R,5S)-dethiobiotin + (sulfur carrier)-SH + 2 reduced [2Fe-2S]-[ferredoxin] + 2 S-adenosyl-L-methionine = (sulfur carrier)-H + biotin + 2 5'-deoxyadenosine + 2 L-methionine + 2 oxidized [2Fe-2S]-[ferredoxin] [RHEA:22060]

Pathway: biotin biosynthesis (cofactor biosynthesis) in Sphingomonas palmae.
